Pathway: Ubiquinone and other terpenoid-quinone biosynthesis - Candidatus Koribacter versatilis
KEGG pathway aba00130
Organism: Candidatus Koribacter versatilis (Prokaryotes > Bacteria > Acidobacteriota > Korobacter)
Projected from a reference pathway through KEGG orthologs, so not all of it need apply to this organism.
Class: Metabolism > Metabolism of cofactors and vitamins

[Menaquinone biosynthesis, futalosine pathway (module M00930, partly present)]
(1) Chorismate => 3-[(1-Carboxyvinyl)oxy]benzoate. Chorismate <=> 3-[(1-Carboxyvinyl)oxy]benzoate + H2O (R10666, EC 4.2.1.151). Catalysed by chorismate dehydratase: Acid345_3342.
(2) 3-[(1-Carboxyvinyl)oxy]benzoate => 6-Amino-6-deoxyfutalosine. Reaction R10667. No gene is listed for this step.
(3) 6-Amino-6-deoxyfutalosine => Futalosine. 6-Amino-6-deoxyfutalosine + H2O <=> Futalosine + Ammonia (R10695, EC 3.5.4.40). Catalysed by aminodeoxyfutalosine deaminase: Acid345_0045.
(4) Futalosine => Dehypoxanthine futalosine. Reaction R08587. No gene is listed for this step.
(5) Dehypoxanthine futalosine => Cyclic dehypoxanthine futalosine. Dehypoxanthine futalosine + S-Adenosyl-L-methionine <=> Cyclic dehypoxanthine futalosine + 5'-Deoxyadenosine + L-Methionine (R08588, EC 1.21.98.1). Catalysed by cyclic dehypoxanthinyl futalosine synthase: Acid345_2881.
(6) Cyclic dehypoxanthine futalosine => 1,4-Dihydroxy-6-naphthoate. Cyclic dehypoxanthine futalosine <=> 1,4-Dihydroxy-6-naphthoate + Glycerone (R08589, EC 4.1.99.29). Catalysed by 5,8-dihydroxy-2-naphthoate synthase: Acid345_3445.

[Further reactions]
* (1R,6R)-6-Hydroxy-2-succinylcyclohexa-2,4-diene-1-carboxylate => 2-Succinylbenzoate. 2-Succinylbenzoate + H2O <=> (1R,6R)-6-Hydroxy-2-succinylcyclohexa-2,4-diene-1-carboxylate (R04031, EC 4.2.1.113). Catalysed by o-succinylbenzoate synthase: Acid345_2187, Acid345_3834.
* 4-Hydroxybenzoate + all-trans-Polyprenyl diphosphate => 4-Hydroxy-3-polyprenylbenzoate. all-trans-Polyprenyl diphosphate + 4-Hydroxybenzoate <=> 4-Hydroxy-3-polyprenylbenzoate + Diphosphate (R05000, EC 2.5.1.39). Catalysed by 4-hydroxybenzoate polyprenyltransferase: Acid345_3612.
* 2-Methoxy-6-all-trans-polyprenyl-1,4-benzoquinol => 5-Methoxy-2-methyl-3-(all-trans-polyprenyl)benzene-1,4-diol. S-Adenosyl-L-methionine + 2-Methoxy-6-all-trans-polyprenyl-1,4-benzoquinol <=> S-Adenosyl-L-homocysteine + 5-Methoxy-2-methyl-3-(all-trans-polyprenyl)benzene-1,4-diol (R09737, EC 2.1.1.201). Catalysed by demethylmenaquinone methyltransferase / 2-methoxy-6-polyprenyl-1,4-benzoquinol methylase: Acid345_2248.
* Demethylmenaquinol => Menaquinol. Demethylmenaquinol + S-Adenosyl-L-methionine <=> Menaquinol + S-Adenosyl-L-homocysteine (R09736, EC 2.1.1.163). Catalysed by demethylmenaquinone methyltransferase / 2-methoxy-6-polyprenyl-1,4-benzoquinol methylase: Acid345_2248.
* 4-Hydroxy-3-polyprenylbenzoate => 2-Polyprenylphenol. 2-Polyprenylphenol + CO2 <=> 4-Hydroxy-3-polyprenylbenzoate (R04985, EC 4.1.1.98). Catalysed by 4-hydroxy-3-polyprenylbenzoate decarboxylase: Acid345_1967; flavin prenyltransferase: Acid345_1349.
* Phylloquinone => Phylloquinol. Phylloquinone + NADH + H+ <=> Phylloquinol + NAD+ (R03816, EC 1.6.5.2). Catalysed by NAD(P)H dehydrogenase (quinone): Acid345_2806.
* Menaquinone => Menaquinol. Menaquinone + H+ + NADH <=> Menaquinol + NAD+ (R02964, EC 1.6.5.2). Catalysed by NAD(P)H dehydrogenase (quinone): Acid345_2806.
* 3-(4-Hydroxyphenyl)pyruvate => Homogentisate. 3-(4-Hydroxyphenyl)pyruvate + Oxygen <=> Homogentisate + CO2 (R02521, EC 1.13.11.27). Catalysed by 4-hydroxyphenylpyruvate dioxygenase: Acid345_2004.
* 2-Polyprenyl-6-methoxy-1,4-benzoquinone + S-Adenosyl-L-methionine <=> 2-Polyprenyl-3-methyl-6-methoxy-1,4-benzoquinone + S-Adenosyl-L-homocysteine (R08774). Catalysed by demethylmenaquinone methyltransferase / 2-methoxy-6-polyprenyl-1,4-benzoquinol methylase: Acid345_2248.
